Psychrobacter_glaciei_A27_bc71__testmultiplegenomes_RAST_fbamodel_SEED_model (TheMEMOLab/SalmonMicrobialGenomeAtlas_SMGA): Pyruvate metabolism
Organism: Psychrobacter glaciei
10 reactions and 13 genes.
The model file names no subsystems; reactions are grouped by the subsystem or pathway that their identifiers have in BiGG, VMH, KEGG or MetaCyc, so a group may be only a fragment of its pathway.

reaction | equation | compartment | EC | gene rule | PMID
rxn00251_c0: phosphate oxaloacetate carboxy lyase adding phosphatephosphoenolpyruvate forming | Phosphate + Oxaloacetate + H+ ⇌ H2O + CO2 + Phosphoenolpyruvate | cytosol_0 | 4.1.1.31 | Psychrobacter_glaciei_A27_bc71__testmultiplegenomes.RAST.CDS.1610 | -
rxn01274_c0: S Lactoylglutathione hydrolase | H2O + (R)-S-Lactoylglutathione → GSH + H+ + D-Lactate | cytosol_0 | 3.1.2.6 | Psychrobacter_glaciei_A27_bc71__testmultiplegenomes.RAST.CDS.1885 | -
rxn01834_c0: S Lactoylglutathione methylglyoxal lyase isomerizing | (R)-S-Lactoylglutathione ⇌ GSH + 2-Oxopropanal | cytosol_0 | 4.4.1.5 | Psychrobacter_glaciei_A27_bc71__testmultiplegenomes.RAST.CDS.496 | -
rxn00500_c0: Lactate NAD plus oxidoreductase | NAD + D-Lactate ⇌ NADH + Pyruvate + H+ | cytosol_0 | 1.1.1.28 | Psychrobacter_glaciei_A27_bc71__testmultiplegenomes.RAST.CDS.1395 | -
rxn00147_c0: ATP:pyruvate,water phosphotransferase | H2O + ATP + Pyruvate → Phosphate + AMP + Phosphoenolpyruvate + 3 H+ | cytosol_0 | 2.7.9.2 | Psychrobacter_glaciei_A27_bc71__testmultiplegenomes.RAST.CDS.2089 | -
rxn00151_c0: ATP pyruvate phosphate phosphotransferase | ATP + Phosphate + Pyruvate → PPi + AMP + Phosphoenolpyruvate + 2 H+ | cytosol_0 | 2.7.9.1 | Psychrobacter_glaciei_A27_bc71__testmultiplegenomes.RAST.CDS.195 | -
rxn00330_c0: acetyl CoA glyoxylate C acetyltransferase thioester hydrolysing carboxymethyl forming | H2O + Acetyl-CoA + Glyoxalate → CoA + H+ + L-Malate | cytosol_0 | 2.3.3.9, 4.1.3.2 | Psychrobacter_glaciei_A27_bc71__testmultiplegenomes.RAST.CDS.2468 or Psychrobacter_glaciei_A27_bc71__testmultiplegenomes.RAST.CDS.2467 | -
rxn00159_c0: S malate NAD plus oxidoreductase decarboxylating | NAD + L-Malate → NADH + CO2 + Pyruvate | cytosol_0 | 1.1.1.38, 1.1.1.39 | Psychrobacter_glaciei_A27_bc71__testmultiplegenomes.RAST.CDS.1409 | -
rxn00161_c0: (S)-Malate:NADP+ oxidoreductase(oxaloacetate-decarboxylating) | NADP + L-Malate → NADPH + CO2 + Pyruvate | cytosol_0 | 1.1.1.40 | Psychrobacter_glaciei_A27_bc71__testmultiplegenomes.RAST.CDS.1412 | -
rxn01053_c0: (S)-lactaldehyde:NAD+ oxidoreductase | H2O + NAD + L-Lactaldehyde ⇌ NADH + 2 H+ + L-Lactate | cytosol_0 | 1.2.1.-, 1.2.1.21, 1.2.1.22 | Psychrobacter_glaciei_A27_bc71__testmultiplegenomes.RAST.CDS.1650 or Psychrobacter_glaciei_A27_bc71__testmultiplegenomes.RAST.CDS.2159 or Psychrobacter_glaciei_A27_bc71__testmultiplegenomes.RAST.CDS.1651 | -

Genes: Psychrobacter_glaciei_A27_bc71__testmultiplegenomes.RAST.CDS.2089, Psychrobacter_glaciei_A27_bc71__testmultiplegenomes.RAST.CDS.1610, Psychrobacter_glaciei_A27_bc71__testmultiplegenomes.RAST.CDS.1395, Psychrobacter_glaciei_A27_bc71__testmultiplegenomes.RAST.CDS.195, Psychrobacter_glaciei_A27_bc71__testmultiplegenomes.RAST.CDS.1409, Psychrobacter_glaciei_A27_bc71__testmultiplegenomes.RAST.CDS.1412, Psychrobacter_glaciei_A27_bc71__testmultiplegenomes.RAST.CDS.1885, Psychrobacter_glaciei_A27_bc71__testmultiplegenomes.RAST.CDS.2468, Psychrobacter_glaciei_A27_bc71__testmultiplegenomes.RAST.CDS.2467, Psychrobacter_glaciei_A27_bc71__testmultiplegenomes.RAST.CDS.496, Psychrobacter_glaciei_A27_bc71__testmultiplegenomes.RAST.CDS.1650, Psychrobacter_glaciei_A27_bc71__testmultiplegenomes.RAST.CDS.2159, Psychrobacter_glaciei_A27_bc71__testmultiplegenomes.RAST.CDS.1651